# Polycomb repressive complex - Prunus avium (sweet cherry)
KEGG pathway pavi03083
Organism: Prunus avium (sweet cherry) (Eukaryotes > Plants > Eudicots > Rose family)
Genes are placed on KEGG's reference pathway by orthology. The organism may not use every step.
Class: Genetic Information Processing > Chromosome

[Genes]
* 110749358: histone-lysine N-methyltransferase EZA1-like isoform X1 [K11430; EC 2.1.1.356]
* FIE (110754391): polycomb group protein FIE2 [K11462]
* 110756446: polycomb group protein EMBRYONIC FLOWER 2-like isoform X1 [K11463]
* EMF2 (110772299): polycomb group protein EMBRYONIC FLOWER 2 isoform X1 [K11463]
* NFC5 (110751078): WD-40 repeat-containing protein MSI4 [K10752]
* MSI2 (110753728): WD-40 repeat-containing protein MSI2 [K10752]
* MSI1 (110757379): WD-40 repeat-containing protein MSI1 [K10752]
* 110767820: WD-40 repeat-containing protein MSI4-like [K10752]
* SEC (110745037): probable UDP-N-acetylglucosamine--peptide N-acetylglucosaminyltransferase SEC [K09667; EC 2.4.1.255]
* SPY (110761353): probable UDP-N-acetylglucosamine--peptide N-acetylglucosaminyltransferase SPINDLY [K09667; EC 2.4.1.255]
* 110766796: putative E3 ubiquitin-protein ligase RING1a [K10695; EC 2.3.2.27]
* RING1A (110767844): putative E3 ubiquitin-protein ligase RING1a isoform X1 [K10695; EC 2.3.2.27]
* 110750781: ubiquitin-conjugating enzyme E2-17 kDa [K06689; EC 2.3.2.23]
* [EC:2.3.2.23]
* 110751785: ubiquitin-conjugating enzyme E2-17 kDa-like [K06689; EC 2.3.2.23]
* 110753758: ubiquitin-conjugating enzyme E2 28-like [K06689; EC 2.3.2.23]
* 110754041: ubiquitin-conjugating enzyme E2-17 kDa-like [K06689; EC 2.3.2.23]
* UBC10 (110767163): ubiquitin-conjugating enzyme E2 10 isoform X1 [K06689; EC 2.3.2.23]
* UBC30 (110767527): ubiquitin-conjugating enzyme E2-17 kDa [K06689; EC 2.3.2.23]
* 110771969: ubiquitin-conjugating enzyme E2 28 [K06689; EC 2.3.2.23]
* UBP2 (110754030): ubiquitin carboxyl-terminal hydrolase 2 [K11844; EC 3.4.19.12]
* 110746353: SKP1-like protein 1A [K03094]
* 110752698: SKP1-like protein 11 [K03094]
* 110752708: SKP1-like protein 1A [K03094]
* 110752715: SKP1-like protein 11 [K03094]
* 110753732: SKP1-like protein 1A [K03094]
* 110754418: SKP1-like protein 1A [K03094]
* 110758085: SKP1-like protein 1A [K03094]
* 110758167: SKP1-like protein 1A [K03094]
* 110768077: SKP1-like protein 1B [K03094]
* 110773682: SKP1-like protein 1B [K03094]
* 110773831: SKP1-like protein 14 [K03094]
* 110748833: ubiquitin carboxyl-terminal hydrolase 12 isoform X1 [K11838; EC 3.4.19.12]
* 110766229: ubiquitin carboxyl-terminal hydrolase 12-like isoform X1 [K11838; EC 3.4.19.12]
* 110769970: ubiquitin carboxyl-terminal hydrolase 13-like [K11838; EC 3.4.19.12]
* 110754540: casein kinase II subunit beta-1-like isoform X1 [K03115]
* 110764165: putative casein kinase II subunit beta-4 [K03115]
* 110768858: casein kinase II subunit beta-2-like [K03115]
* TTG1 (110749595): protein TRANSPARENT TESTA GLABRA 1 isoform X1 [K11805]
* 110761118: WD repeat-containing protein LWD1-like [K11805]
* 110764332: WD repeat-containing protein LWD1 [K11805]
* 110763822: uncharacterized protein LOC110763822 isoform X1 [K14827]
* 110760024: histone acetyltransferase HAC12-like isoform X1 [K04498; EC 2.3.1.48]
* 110761699: histone acetyltransferase HAC1-like isoform X1 [K04498; EC 2.3.1.48]
* DPB (110758614): transcription factor-like protein DPB [K04683]
* DPA (110760989): transcription factor-like protein DPA [K04683]
* WDR5B (110749804): COMPASS-like H3K4 histone methylase component WDR5B [K14963]
* WDR5A (110769789): COMPASS-like H3K4 histone methylase component WDR5A [K14963]
* HDA6 (110745888): histone deacetylase 6 [K06067; EC 3.5.1.98]
* HDA9 (110746156): histone deacetylase 9 [K06067; EC 3.5.1.98]
* HD1 (110754510): histone deacetylase 19 [K06067; EC 3.5.1.98]
